Organism: Nelumbo nucifera
Source: SacredlotusCyc enzyme list, placed on PMN pathways by enzyme name (computationally predicted pathway/genome database)

Steps:
1. 3-dehydroquinate => H2O + 3-dehydroshikimate (EC 4.2.1.10)
   enzyme: 3-dehydroquinate dehydratase, encoded by LOC104585665
2. H+ + 3-dehydroshikimate + NADPH => shikimate + NADP+ (EC 1.1.1.25)
   enzyme: shikimate dehydrogenase, encoded by LOC104588429, LOC104585665
3. shikimate + ATP => H+ + shikimate 3-phosphate + ADP (EC 2.7.1.71)
   enzyme: shikimate kinase, encoded by LOC104600011
4. shikimate 3-phosphate + phosphoenolpyruvate => 5-enolpyruvoyl-shikimate 3-phosphate + phosphate (EC 2.5.1.19)
   enzyme: 3-phosphoshikimate 1-carboxyvinyltransferase, encoded by LOC104611469, LOC104602250
5. 5-enolpyruvoyl-shikimate 3-phosphate => phosphate + chorismate (EC 4.2.3.5)
   enzyme: chorismate synthase, encoded by LOC104602632

Genes (6): LOC104585665, LOC104588429, LOC104600011, LOC104611469, LOC104602250, LOC104602632

The pathway described above is: chorismate biosynthesis from 3-dehydroquinate

Identifier: PWY-6163
Pathway class: Chorismate Biosynthesis
Part of: chorismate biosynthesis I
Linked pathways: 3-dehydroquinate -> 3-dehydroquinate biosynthesis I
Evidence in the reference record: experimental

Summary (from the reference record of this pathway):
Background In this pathway chorismate is synthesized from 3-dehydroquinate. The pathway is found in prokaryotes (both bacteria and archaea) and several eukaryotes, including ascomycete fungi, apicomplexans, plants and algae [PMID 16963634]. However, it's starting point, 3-dehydroquinate, can be synthesized in different routes. In most microorganisms it is synthesized from D-erythrose 4-phosphate (see 3-dehydroquinate biosynthesis I), but the methanogens of the Euryarchaeota phylum utilize an alternative route [PMID 15182204] (see 3-dehydroquinate biosynthesis II (archaea)). Chorismate is an intermediate in the synthesis of the three aromatic amino acids: L-phenylalanine, L-tyrosine and L-tryptophan. These amino acids serve as substrates in other pathways for secondary metabolites such as alkaloids, flavonoids, lignin, coumarin, indole derivatives and other phenolic compounds [PMID 22296303]. Shikimate is an important intermediate in the chorismate biosynthetic pathway. It was first isolated from Japanese star anise. Shikimate is used for the production of some antiviral drugs used to halt the spread of the flu virus, but as a biosynthetic intermediate, it is usually not found in high concentrations in organisms. Shikimate can be easily harvested from the needles of several species of pine trees, and biosynthetic pathways in Escherichia coli have been enhanced to obtain sufficient amounts of the metabolite for commercial use. About this Pathway 3-deoxy-d-arabino-heptulosonate 7-phosphate synthase (DAHP synthase) catalyzes the condensation of phosphoenolpyruvate and D-erythrose 4-phosphate to form 3-deoxy-D-arabino-heptulosonate 7-phosphate (DAHP). It is a crucial enzyme that controls flux through the chorismate pathway in plants [PMID 22296303]. Three different isoforms of the enzyme encoded by aroF, aroG and aroH are expressed in Escherichia coli and these enzymes are subject to feedback inhibition by the aromatic amino acids produced [PMID 4884590]. 3-dehydroquinate synthase catalyzes the transformation of DAHP to 3-dehydroquinate (DHQ). While this reaction requires NAD as a cofactor, there is no net use of NAD as the reaction regenerates it. 3-dehydroquinate dehydratase hydrolyzes DHQ to 3-dehydroshikimate which is subsequently reduced to shikimate by shikimate dehydrogenase. Shikimate kinase catalyzes the fifth reaction in chorismate biosynthesis. The kinase forms a complex with the bifunctional DAHP synthase-chorismate mutase enzyme. The complex may serve as a regulatory unit [PMID 170268]. 5-enolpyruvoylshikimate-3-phosphate synthase catalyzes the penultimate step in chorismate biosynthesis. The synthase is activated by ammonium ions and exhibits allosteric behavior. Glyphosate (N-phosphonomethyl glycine) acts as a competitive inhibitor with respect to PEP and as a partial uncompetitive inhibitor with respect to shikimate 3-P [PMID 3111378, 7744055, 7589547]. Chorismate synthase acts in the shikimate pathway. It catalyses the conversion of 5-enolpyruvylshikimate 3-phosphate into chorismate, the key branch-point intermediate in aromatic biosynthesis.
